One subsystem of Gut microbiome atlas model msp_0948, a genome-scale metabolic model of unclassified Prevotella (metagenomic species pangenome msp_0948): 9 reactions.
The model file names no subsystems; reactions are grouped by the subsystem or pathway that their identifiers have in BiGG, VMH, KEGG or MetaCyc, so a group may be only a fragment of its pathway.

1. L-Glutamate:NADP+ oxidoreductase (deaminating), EC 1.4.1.3, 1.4.1.4
   NADPH + NH3 + 2-Oxoglutarate + H+ → H2O + NADP + L-Glutamate  (cytosol)

2. L-Glutamate:ammonia ligase (ADP-forming), EC 6.3.1.2
   ATP + NH3 + L-Glutamate → ADP + Phosphate + L-Glutamine + H+  (cytosol)

3. L-Glutamate:NADP+ oxidoreductase (transaminating), EC 1.4.1.13
   NADPH + 2-Oxoglutarate + L-Glutamine + H+ → NADP + 2 L-Glutamate  (cytosol)

4. L-Aspartate:2-oxoglutarate aminotransferase, EC 2.6.1.1
   2-Oxoglutarate + L-Aspartate ⇌ L-Glutamate + Oxaloacetate  (cytosol)

5. 4-Aminobutanoate:2-oxoglutarate aminotransferase, EC 2.6.1.19
   2-Oxoglutarate + GABA ⇌ L-Glutamate + 4-Oxobutanoate  (cytosol)

6. L-Glutamine amidohydrolase, EC 3.5.1.2, 3.5.1.38, 6.3.5.5
   H2O + L-Glutamine → NH3 + L-Glutamate  (cytosol)

7. L-Asparagine amidohydrolase, EC 3.5.1.1, 3.5.1.38
   H2O + L-Asparagine → NH3 + L-Aspartate  (cytosol)

8. L-Aspartic acid:oxygen oxidoreductase (deaminating), EC 1.4.3.2, 1.4.3.16
   H2O + O2 + L-Aspartate → NH3 + H2O2 + Oxaloacetate  (cytosol)

9. L-Aspartate ammonia-lyase, EC 3.5.1.38, 4.3.1.1
   L-Aspartate → NH3 + Fumarate  (cytosol)

Subsystem: Alanine, aspartate and glutamate metabolism